Organism: [Clostridium] fimetarium. Proteins placed by automatic annotation (unreviewed entries).

Sub-pathway: (S)-dihydroorotate from bicarbonate
Step 1 of 3: carbamoyl-phosphate synthase (glutamine-hydrolyzing) (EC 6.3.5.5); glutaminase (EC 3.5.1.2). Genes: carA (SAMN05421659_103160, A0A1I0NK83)
  hydrogencarbonate + L-glutamine + 2 ATP + H2O = carbamoyl phosphate + L-glutamate + 2 ADP + phosphate + 2 H(+) [RHEA:18633]
  L-glutamine + H2O = L-glutamate + NH4(+) [RHEA:15889]
Step 1 of 3: carbamoyl-phosphate synthase (glutamine-hydrolyzing) (EC 6.3.5.5); carbamoyl-phosphate synthase (ammonia) (EC 6.3.4.16). Genes: carB (SAMN05421659_103159, A0A1I0NL59)
  hydrogencarbonate + L-glutamine + 2 ATP + H2O = carbamoyl phosphate + L-glutamate + 2 ADP + phosphate + 2 H(+) [RHEA:18633]
  hydrogencarbonate + NH4(+) + 2 ATP = carbamoyl phosphate + 2 ADP + phosphate + 2 H(+) [RHEA:18029]
Step 2 of 3: aspartate carbamoyltransferase (EC 2.1.3.2). Genes: pyrB (SAMN05421659_10259, A0A1I0MS60)
  carbamoyl phosphate + L-aspartate = N-carbamoyl-L-aspartate + phosphate + H(+) [RHEA:20013]
Step 3 of 3: dihydroorotase (EC 3.5.2.3). Genes: pyrC (SAMN05421659_111131, A0A1I0R3P1)
  (S)-dihydroorotate + H2O = N-carbamoyl-L-aspartate + H(+) [RHEA:24296]

Sub-pathway: orotate from (S)-dihydroorotate (NAD(+) route)
Step 1 of 1: dihydroorotate dehydrogenase (NAD(+)) (EC 1.3.1.14). Genes: pyrD (SAMN05421659_111134, A0A1I0R3E8)
  (S)-dihydroorotate + NAD(+) = orotate + NADH + H(+) [RHEA:13513]
  (S)-dihydroorotate + A = orotate + AH2 [RHEA:18073]

Sub-pathway: UMP from orotate
Step 1 of 2: orotate phosphoribosyltransferase (EC 2.4.2.10). Genes: pyrE (SAMN05421659_111136, A0A1I0R340)
  orotidine 5'-phosphate + diphosphate = orotate + 5-phospho-alpha-D-ribose 1-diphosphate [RHEA:10380]
Step 2 of 2: orotidine-5'-phosphate decarboxylase (EC 4.1.1.23). Genes: pyrF (SAMN05421659_111132, A0A1I0R3E6)
  orotidine 5'-phosphate + H(+) = UMP + CO2 [RHEA:11596]

Not placed at a step:
Other members. Genes: pyrK (SAMN05421659_111133, A0A1I0R4H7)

Pathway: UMP biosynthesis via de novo pathway (pyrimidine metabolism) in [Clostridium] fimetarium.
